Tight junction - Mesitornis unicolor (brown roatelo)
KEGG pathway mui04530
Organism: Mesitornis unicolor (brown roatelo) (Eukaryotes > Animals > Birds > other Neoaves)
Genes are placed on KEGG's reference pathway by orthology. The organism may not use every step.
Class: Cellular Processes > Cellular community - eukaryotes

Interactions and regulation (reference wiring, genes placed by orthology)
CDC42 activates PARD6A/PARD6B/PARD6G.
PARD6A/PARD6B/PARD6G binds PALS1 and PRKCI/PRKCZ.
PRKCI/PRKCZ binds 104543209 [AMOT].
PRKCI/PRKCZ activates PARD3 and 104548524 [LLGL] by phosphorylation.
104543209 [AMOT] inhibits ARHGAP17.
ARHGAP17 inhibits CDC42 and RAC1.
PARD3 inhibits TIAM1.
TIAM1 activates RAC1.
104548524 [LLGL] binds 104543534 [DLG1].
PALS1 binds MPP4 and 104541072 [INADL].
104541072 [INADL] binds 104543209 [AMOT].
PPP2R2A group (PPP2R2A, PPP2R2D, 104541262 [PPP2C], 104534919 [PPP2C], 104545870 [PPP2R2], 104543419 [PPP2R2]) inhibits PRKCI/PRKCZ by dephosphorylation.
104538974 [NF2]/104545351 [NF2] inhibits 104543209 [AMOT].
CLDN12 group (CLDN12, CLDN23, CLDN1, CLDN16, CLDN14, CLDN34, CLDN20, CLDN18, CLDN2, CLDN19, 104544817 [CLDN], 104540629 [CLDN], 104540630 [CLDN], 104546947 [CLDN], 104534318 [CLDN], 104538374 [CLDN], 104538375 [CLDN], 104538376 [CLDN], 104548675 [CLDN], 104543677 [CLDN]) binds CLDN12 group.
CLDN12 group binds TJP3, PARD3 and TJP1.
TJP3 binds 104541072 [INADL].
TJP1 binds TJAP1.
TJP1 binds CGNL1.
JAM2/JAM3 binds JAM2/JAM3.
JAM2/JAM3 binds PARD3 and TJP1.
POPDC1 binds POPDC1.
POPDC1 binds TJP1.
104535946 [RHOA] activates GATA4.
GATA4 induces expression of CLDN12 group.
104545254 [MARVELD3] binds 104545254 [MARVELD3].
104545254 [MARVELD3] inhibits MAP3K1.
MAP3K1 activates MAPK9/104544253 [JNK] by phosphorylation.
MAPK9/104544253 [JNK] activates JUN by phosphorylation.
CFTR binds TJP1 and 104543792 [SLC9A3R1].
TJP1 inhibits YBX3.
104543792 [SLC9A3R1] binds EZR/RDX/MSN.
EZR/RDX/MSN binds 104535615 [ACTB_G1]/104539636 [ACTB_G1]/104538689 [ACTB_G1].
HSPA4 inhibits TJP1.
YBX3 activates CCND1.
YBX3 induces expression of PCNA.
YBX3 represses expression of RUNX1.
Calcium cation activates MAP3K5.
MAPK9/104544253 [JNK] activates SRC.
SRC activates TJP1 by phosphorylation.
TJP1 binds CTTN/104541590 [CTTN].
CTTN/104541590 [CTTN] binds ACTR2 group (ACTR2, ACTR3, ARPC5, ARPC4, ARPC3, ARPC1B, ARPC1A, ARPC2, 104533148 [ACTR3]), 104535615 [ACTB_G1]/104539636 [ACTB_G1]/104538689 [ACTB_G1] and WHAMM.
The complex of ACTR2 group + 104535615 [ACTB_G1]/104539636 [ACTB_G1]/104538689 [ACTB_G1] + WHAMM binds ACTR2 group.
PARD3 activates 104541072 [INADL].
IGSF5 binds IGSF5.
IGSF5 binds 104543908 [AIP3].
104543908 [AIP3] binds SYNPO and 104542436 [ACTN1_4].
104542436 [ACTN1_4] binds MICALL2.
MICALL2 binds RAB8A/RAB8B.
RAPGEF6 activates RAP1A.
RAP1A indirectly activates ITGB1.
PRKCI/PRKCZ inhibits 104546861 [EPB41L4B] by phosphorylation.
PRKCI/PRKCZ binds PARD6A/PARD6B/PARD6G.
PRKCI/PRKCZ activates STK11 by phosphorylation.
104546861 [EPB41L4B] activates ARHGEF18.
ARHGEF18 activates 104535946 [RHOA].
ARHGEF18 binds 104541072 [INADL].
104535946 [RHOA] activates ROCK1.
ROCK1 activates 104534110 [MYL2].
STK11 activates PRKAA2 group (PRKAA2, PRKAB1, PRKAB2, PRKAG2, 104534340 [PRKAA], 104541944 [PRKAG]) by phosphorylation.
STK11 activates ARHGEF18.
PRKAA2 group indirectly activates 104534110 [MYL2] by phosphorylation.
104534110 [MYL2] activates MYH9 group (MYH9, MYH10, 104534675 [MYL9], 104539429 [MYL9], 104548358 [MYL12], 104548359 [MYL12]).
104535615 [ACTB_G1]/104539636 [ACTB_G1]/104538689 [ACTB_G1] binds SYNPO and 104542436 [ACTN1_4].
MARVELD2 binds MARVELD2.
MARVELD2 binds TJP1 and TUBA8 group (TUBA8, 104545958 [TUBA], 104536087 [TUBA], 104536370 [TUBA], 104536835 [TUBA]).
TUBA8 group activates CDC42.
CDC42 activates WHAMM.
WHAMM binds ACTR2 group and 104535615 [ACTB_G1]/104539636 [ACTB_G1]/104538689 [ACTB_G1].
ACTR2 group binds 104535615 [ACTB_G1]/104539636 [ACTB_G1]/104538689 [ACTB_G1].
TJP1 binds TUBA8 group.
AFDN binds TJP1/TJP2 and RAP1A.
TJP1/TJP2 binds RAPGEF2.
RAPGEF2 activates RAP2C.
RAP2C inhibits 104535946 [RHOA].

Genes
CLDN12 (104533155): claudin-12 [K06087]
CLDN23 (104538007): LOW QUALITY PROTEIN: claudin-23 [K06087]
CLDN1 (104544737): claudin-1 [K06087]
104544817: claudin-11 [K06087]
CLDN16 (104534713): claudin-16 [K06087]
104540629: claudin-8-like [K06087]
104540630: claudin-8-like [K06087]
CLDN14 (104541092): claudin-14 [K06087]
104546947: claudin-15-like [K06087]
CLDN34 (104547237): claudin-3 [K06087]
CLDN20 (104536542): claudin-20 [K06087]
104534318: claudin-22-like [K06087]
104538374: LOW QUALITY PROTEIN: claudin-3-like [K06087]
104538375: claudin-4-like [K06087]
104538376: claudin-4-like [K06087]
104548675: claudin-10-like [K06087]
CLDN18 (104537827): claudin-18 isoform X1 [K06087]
CLDN2 (104538645): claudin-2 [K06087]
CLDN19 (104543676): claudin-19 [K06087]
104543677: claudin-16-like [K06087]
JAM2 (104536917): junctional adhesion molecule B [K06735]
JAM3 (104538266): junctional adhesion molecule C [K06785]
POPDC1 (104544248): blood vessel epicardial substance [K21108]
CDC42 (104545955): cell division control protein 42 homolog isoform X1 [K04393]
PARD6A (104546962): partitioning defective 6 homolog alpha [K06093]
PARD6B (104537318): partitioning defective 6 homolog beta [K06093]
PARD6G (104543707): partitioning defective 6 homolog gamma [K06093]
PALS1 (104541402): MAGUK p55 subfamily member 5 [K06091]
MPP4 (104539231): MAGUK p55 subfamily member 4 [K21109]
TJP3 (104541190): LOW QUALITY PROTEIN: tight junction protein ZO-3 [K06097]
104541072: LOW QUALITY PROTEIN: inaD-like protein [K06092]
PRKCZ (104543177): protein kinase C zeta type [K18952; EC 2.7.11.13]
PRKCI (104533853): protein kinase C iota type [K06069; EC 2.7.11.13]
104543209: angiomotin-like [K16819]
ARHGAP17 (104534039): rho GTPase-activating protein 17 [K20638]
RAC1 (104541483): ras-related C3 botulinum toxin substrate 1 [K04392]
104538974: merlin-like [K16684]
104545351: merlin [K16684]
104548524: lethal(2) giant larvae protein homolog 2-like [K06094]
104543534: disks large homolog 1 [K12076]
104541262: serine/threonine-protein phosphatase 2A catalytic subunit alpha isoform [K04382; EC 3.1.3.16]
104534919: serine/threonine-protein phosphatase 2A catalytic subunit beta isoform [K04382; EC 3.1.3.16]
104545870: LOW QUALITY PROTEIN: serine/threonine-protein phosphatase 2A 55 kDa regulatory subunit B beta isoform-like [K04354]
PPP2R2A (104535111): serine/threonine-protein phosphatase 2A 55 kDa regulatory subunit B alpha isoform [K04354]
PPP2R2D (104533239): serine/threonine-protein phosphatase 2A 55 kDa regulatory subunit B delta isoform [K04354]
104543419: serine/threonine-protein phosphatase 2A 55 kDa regulatory subunit B gamma isoform-like [K04354]
PARD3 (104540708): partitioning defective 3 homolog [K04237]
TIAM1 (104542486): LOW QUALITY PROTEIN: T-lymphoma invasion and metastasis-inducing protein 1 [K05731]
TJP1 (104541444): LOW QUALITY PROTEIN: tight junction protein ZO-1 [K05701]
TJAP1 (104540870): tight junction-associated protein 1 [K06105]
NEDD4 (104546349): E3 ubiquitin-protein ligase NEDD4 isoform X1 [K10591; EC 2.3.2.26]
NEDD4L (104543610): E3 ubiquitin-protein ligase NEDD4-like [K13305; EC 2.3.2.26]
CGNL1 (104536505): cingulin-like protein 1 [K21110]
104535946: transforming protein RhoA [K04513]
GATA4 (104534683): transcription factor GATA-4 [K09183]
104545254: MARVEL domain-containing protein 3-like [K21099]
MAP3K1 (104539629): mitogen-activated protein kinase kinase kinase 1 [K04416; EC 2.7.11.25]
104544253: mitogen-activated protein kinase 10 isoform X1 [K04440; EC 2.7.11.24]
MAPK9 (104534693): mitogen-activated protein kinase 9 isoform X1 [K04440; EC 2.7.11.24]
JUN (104535854): transcription factor AP-1 [K04448]
CFTR (104537232): cystic fibrosis transmembrane conductance regulator [K05031; EC 5.6.1.6]
YBX3 (104545057): Y-box-binding protein 3 [K06099]
PCNA (104538812): proliferating cell nuclear antigen [K04802]
CCND1 (104535334): G1/S-specific cyclin-D1 [K04503]
RUNX1 (104546970): runt-related transcription factor 1 [K08367]
HSPA4 (104533568): heat shock 70 kDa protein 4 [K09489]
104543792: Na(+)/H(+) exchange regulatory cofactor NHE-RF1-like [K13365]
EZR (104543102): ezrin isoform X1 [K08007]
RDX (104538989): radixin [K05762]
MSN (104540347): moesin [K05763]
104535615: actin, cytoplasmic type 5 isoform X1 [K05692]
104539636: LOW QUALITY PROTEIN: actin, cytoplasmic 1-like [K05692]
104538689: actin, cytoplasmic 1-like [K05692]
MAP3K5 (104540113): mitogen-activated protein kinase kinase kinase 5 [K04426; EC 2.7.11.25]
SRC (104541279): proto-oncogene tyrosine-protein kinase Src [K05704; EC 2.7.10.2]
104541590: hematopoietic lineage cell-specific protein-like [K06106]
CTTN (104548725): src substrate cortactin isoform X1 [K06106]
ACTR2 (104544218): actin-related protein 2 [K17260]
104533148: actin-related protein 3B [K18584]
ACTR3 (104536453): actin-related protein 3 [K18584]
ARPC1B (104540496): LOW QUALITY PROTEIN: actin-related protein 2/3 complex subunit 1B [K05757]
ARPC1A (104548086): actin-related protein 2/3 complex subunit 1A [K05757]
ARPC2 (104544496): actin-related protein 2/3 complex subunit 2 [K05758]
ARPC3 (104547094): actin-related protein 2/3 complex subunit 3 [K05756]
ARPC4 (104539885): actin-related protein 2/3 complex subunit 4 [K05755]
ARPC5 (104542527): actin-related protein 2/3 complex subunit 5 [K05754]
WHAMM (104533769): WASP homolog-associated protein with actin, membranes and microtubules [K20479]
104548588: cAMP-dependent protein kinase catalytic subunit beta isoform X1 [K04345; EC 2.7.11.11]
ARHGEF18 (104542501): rho guanine nucleotide exchange factor 18 [K21066]
ROCK1 (104544086): rho-associated protein kinase 1 [K04514; EC 2.7.11.39]
104534110: myosin regulatory light chain 2A, cardiac muscle isoform [K10351]
104546861: band 4.1-like protein 4B [K21111]
STK11 (104534418): serine/threonine-protein kinase STK11 [K07298; EC 2.7.11.1]
104534340: LOW QUALITY PROTEIN: 5'-AMP-activated protein kinase catalytic subunit alpha-1-like [K07198; EC 2.7.11.31]
PRKAA2 (104538944): LOW QUALITY PROTEIN: 5'-AMP-activated protein kinase catalytic subunit alpha-2 [K07198; EC 2.7.11.31]
PRKAB1 (104539708): 5'-AMP-activated protein kinase subunit beta-1 [K07199]
PRKAB2 (104536207): 5'-AMP-activated protein kinase subunit beta-2 isoform X1 [K07199]
104541944: 5'-AMP-activated protein kinase subunit gamma-3-like [K07200]
PRKAG2 (104536474): 5'-AMP-activated protein kinase subunit gamma-2 [K07200]
MYH9 (104538052): myosin-9 isoform X1 [K10352]
MYH10 (104548927): myosin-10 [K10352]
104534675: myosin regulatory light polypeptide 9 [K12755]
104539429: myosin regulatory light polypeptide 9-like [K12755]
104548358: myosin regulatory light chain 2, smooth muscle minor isoform-like isoform X1 [K12757]
104548359: myosin regulatory light chain 2, smooth muscle minor isoform isoform X1 [K12757]
IGSF5 (104547232): immunoglobulin superfamily member 5 [K06786]
104543908: LOW QUALITY PROTEIN: membrane-associated guanylate kinase, WW and PDZ domain-containing protein 1-like [K05631]
SYNPO (104544456): synaptopodin [K21112]
104542436: alpha-actinin-1 isoform X1 [K05699]
MICALL2 (104540385): MICAL-like protein 2 [K21068]
RAB8A (104537286): ras-related protein Rab-8A [K07901]
RAB8B (104543128): ras-related protein Rab-8B [K07902]
RAPGEF6 (104546169): rap guanine nucleotide exchange factor 6 [K08020]
RAP1A (104542974): ras-related protein Rap-1A [K04353]
ITGB1 (104542678): integrin beta-1 [K05719]
AFDN (104546637): afadin [K05702]
TJP2 (104544109): tight junction protein ZO-2 [K06098]
RAPGEF2 (104534394): rap guanine nucleotide exchange factor 2 [K08018]
RAP2C (104542278): ras-related protein Rap-2c [K07839]
MARVELD2 (104546007): MARVEL domain-containing protein 2 [K17291]
104545958: LOW QUALITY PROTEIN: tubulin alpha-5 chain-like [K07374]
TUBA8 (104541149): tubulin alpha-8 chain [K07374]
104536087: tubulin alpha-3 chain [K07374]
104536370: tubulin alpha-8 chain [K07374]
104536835: tubulin alpha-3 chain-like [K07374]
